A KEGG organism pathway
Organism: Bos javanicus (banteng) (Eukaryotes > Animals > Mammals > Artiodactyla)
The steps and any description are KEGG's general ones. This genome's genes are matched to them by orthology.
Only part of this genome's gene assignments is listed here.

[Reaction sequence 1 (genes listed for only part of it)]
Step 1: GTP => (8S)-3',8-Cyclo-7,8-dihydroguanosine 5'-triphosphate. Reaction R09394.
Step 2: (8S)-3',8-Cyclo-7,8-dihydroguanosine 5'-triphosphate => Precursor Z. Reaction R11372.
Step 3: Precursor Z => Molybdopterin. Precursor Z + 2 Thiocarboxy-[sulfur-carrier protein] <=> Molybdopterin + 2 Sulfur-carrier protein (R09395, EC 2.8.1.12). Catalysed by molybdopterin synthase catalytic subunit: MOCS2 (133233604).
Step 4: Molybdopterin => Adenylated molybdopterin. ATP + Molybdopterin <=> Diphosphate + Adenylated molybdopterin (R09726, EC 2.7.7.75). Catalysed by gephyrin: GPHN (133254848).
Step 5: Adenylated molybdopterin => Molybdoenzyme molybdenum cofactor. Adenylated molybdopterin + Molybdate <=> Molybdoenzyme molybdenum cofactor + AMP + H2O (R09735, EC 2.10.1.1). Catalysed by gephyrin: GPHN.

[Further reactions]
Dihydrofolate <=> Tetrahydrofolate. Tetrahydrofolate + NAD+ <=> Dihydrofolate + NADH + H+ (R00936, EC 1.5.1.3). Catalysed by dihydrofolate reductase: DHFR (133251627).
Dihydrofolate <=> Tetrahydrofolate. Tetrahydrofolate + NADP+ <=> Dihydrofolate + NADPH + H+ (R00939, EC 1.5.1.3). Catalysed by dihydrofolate reductase: DHFR.
6-Pyruvoyltetrahydropterin => Tetrahydrobiopterin. Tetrahydrobiopterin + 2 NADP+ <=> 6-Pyruvoyltetrahydropterin + 2 NADPH + 2 H+ (R08208, EC 1.1.1.153). Catalysed by sepiapterin reductase: SPR (133256834).
Dihydrofolate <=> Folate. Dihydrofolate + NAD+ <=> Folate + NADH + H+ (R02235, EC 1.5.1.3). Catalysed by dihydrofolate reductase: DHFR.
Folate => Tetrahydrofolate. Tetrahydrofolate + 2 NAD+ <=> Folate + 2 NADH + 2 H+ (R00937, EC 1.5.1.3). Catalysed by dihydrofolate reductase: DHFR.
Folate => Tetrahydrofolate. Tetrahydrofolate + 2 NADP+ <=> Folate + 2 NADPH + 2 H+ (R00940, EC 1.5.1.3). Catalysed by dihydrofolate reductase: DHFR.
Dihydrofolate <=> Folate. Dihydrofolate + NADP+ <=> Folate + NADPH + H+ (R02236, EC 1.5.1.3). Catalysed by dihydrofolate reductase: DHFR.
6-Lactoyl-5,6,7,8-tetrahydropterin => Tetrahydrobiopterin. Tetrahydrobiopterin + NADP+ <=> 6-Lactoyl-5,6,7,8-tetrahydropterin + NADPH + H+ (R01813, EC 1.1.1.153). Catalysed by sepiapterin reductase: SPR.
Dihydrobiopterin <=> Tetrahydrobiopterin. Dihydrobiopterin + NADH + H+ <=> Tetrahydrobiopterin + NAD+ (R01793, EC 1.5.1.34). Catalysed by dihydropteridine reductase: QDPR (133249892).
Tetrahydrobiopterin => 4a-Hydroxytetrahydrobiopterin. L-Tyrosine + Tetrahydrobiopterin + Oxygen <=> 3,4-Dihydroxy-L-phenylalanine + 4a-Hydroxytetrahydrobiopterin (R07212, EC 1.14.16.2). Catalysed by tyrosine 3-monooxygenase: TH (133241615).
Tetrahydrobiopterin => 4a-Hydroxytetrahydrobiopterin. L-Tryptophan + Tetrahydrobiopterin + Oxygen <=> 5-Hydroxy-L-tryptophan + 4a-Hydroxytetrahydrobiopterin (R07213, EC 1.14.16.4). Catalysed by tryptophan 5-monooxygenase: TPH2 (133247124), TPH1 (133261888).
Dihydrobiopterin <=> Tetrahydrobiopterin. Dihydrobiopterin + NADPH + H+ <=> Tetrahydrobiopterin + NADP+ (R01794, EC 1.5.1.34). Catalysed by dihydropteridine reductase: QDPR.
7,8-Dihydrobiopterin => Tetrahydrobiopterin. Tetrahydrobiopterin + NADP+ <=> 7,8-Dihydrobiopterin + NADPH + H+ (R11765, EC 1.5.1.3). Catalysed by dihydrofolate reductase: DHFR.
Sepiapterin => 7,8-Dihydrobiopterin. 7,8-Dihydrobiopterin + NADP+ <=> Sepiapterin + NADPH + H+ (R02975, EC 1.1.1.153). Catalysed by sepiapterin reductase: SPR.
6-Pyruvoyltetrahydropterin => 6-(1'-Hydroxy-2'-oxopropyl)-tetrahydropterin. 6-(1'-Hydroxy-2'-oxopropyl)-tetrahydropterin + NADP+ <=> 6-Pyruvoyltetrahydropterin + NADPH + H+ (R11763, EC 1.1.1.153). Catalysed by sepiapterin reductase: SPR.
Molybdoenzyme molybdenum cofactor => Thio-molybdenum cofactor. Molybdoenzyme molybdenum cofactor + L-Cysteine + Reduced acceptor + H+ <=> Thio-molybdenum cofactor + L-Alanine + H2O + Acceptor (R11583, EC 2.8.1.9). Catalysed by molybdenum cofactor sulfurtransferase: MOCOS (133237495).
THF-polyglutamate => Tetrahydrofolate. THF-polyglutamate + (n-1) H2O <=> Tetrahydrofolate + (n-1) L-Glutamate (R04242, EC 3.4.19.9). Catalysed by gamma-glutamyl hydrolase: GGH (133260470).

This pathway is Folate biosynthesis - Bos javanicus (banteng).
KEGG pathway bjv00790
Class: Metabolism > Metabolism of cofactors and vitamins
